Glutathione metabolism - Singulisphaera chitinilytica PoT
KEGG pathway scht00480
Organism: Singulisphaera chitinilytica PoT
The steps and any description are KEGG's general ones. This genome's genes are matched to them by orthology.
Only part of this genome's gene assignments is listed here.
Class: Metabolism > Metabolism of other amino acids

[Reactions]
  NADP+ => NADPH. 6-Phospho-D-gluconate + NADP+ <=> D-Ribulose 5-phosphate + CO2 + NADPH + H+ (R01528, EC 1.1.1.44). Catalysed by 6-phosphogluconate dehydrogenase: gnd (ACOYYX_05085).
